Organism: Rattus norvegicus (translated from human by orthology)
Evidence: text mining, prediction, high-throughput screens or automatic expansion of pathway diagrams; not curated as such by hand

Text-mined or predicted regulation:
- [this gene product] induces transcription of [this gene product] [ExTRI; PMID 10358195, 11823414, 19074829, 19648273, 21487040, 23853600, 7678054]
- A0A8J8XG14 induces transcription of [this gene product] [GEREDB; PMID 19074829]
- A6HJ62 induces transcription of [this gene product] [ARACNe-GTEx, ExTRI, ReMap, DoRothEA confidence C; PMID 18342552]
- A6JNM5 induces transcription of [this gene product] [GEREDB; PMID 19074829]
- Bcl6 induces transcription of [this gene product] [ExTRI, ReMap, DoRothEA confidence D; PMID 23166356]
- Irf1 induces transcription of [this gene product] [ExTRI; PMID 14581002]
- Irf5 induces transcription of [this gene product] [ExTRI; PMID 22535200]
- Ncoa3 induces transcription of [this gene product] [ExTRI; PMID 16305739]
- Nr3c1 induces transcription of [this gene product] [GEREDB; PMID 16239257]
- Spi1 induces transcription of [this gene product] [ARACNe-GTEx, ExTRI, PAZAR, DoRothEA confidence D; PMID 23623495]
- Transcription factors without a cited paper, each regulates transcription of [this gene product]: A0A8I5ZMQ8, A6IHU9, Egr1, Ets1, Fos, Foxa1, Gata3, Mitf, Tal1 [PAZAR, DoRothEA confidence D]; A0A8I6AEB9, A6IHA5, Bach2, Bcl11a, Ebf1, Kmt2b, Nfatc1, Tcf3 [ReMap, DoRothEA confidence D]; A6HJD2, Cebpb, E2f6, Ep300, Gtf2f1, Jun, Jund, Max, Myc, Nfya, Nr2c2, Rad21, Smarcc1, Smc3, Tfap2a [ENCODE-distal]; A6KC47 [ARACNe-GTEx, PAZAR, DoRothEA confidence D]; E2f4, Hnf4a [HOCOMOCO, JASPAR, PAZAR, DoRothEA confidence C]; Pax5 [ARACNe-GTEx, ReMap, DoRothEA confidence C]; Rbpj [HOCOMOCO, JASPAR, ReMap, DoRothEA confidence C]; Tfap2c [ENCODE-distal, PAZAR, DoRothEA confidence D]

Target: A0A8I6AJP7
Identifier: A0A8I6AJP7